lipoate biosynthesis and incorporation I

Organism: Oropetium thomaeum
Source: OthomaeumCyc enzyme list, placed on PMN pathways by enzyme name (computationally predicted pathway/genome database)

Steps:
1. an octanoyl-[acp] + a [lipoyl-carrier protein]-L-lysine => a [lipoyl-carrier protein] N6-octanoyl-L-lysine + a soluble [acyl-carrier protein] + H+ (EC 2.3.1.181; RXN0-947)
   enzyme: octanoyl transferase, encoded by Oropetium_20150105_01173, Oropetium_20150105_18154
2. 2 S-adenosyl-L-methionine + a [lipoyl-carrier protein] N6-octanoyl-L-lysine + an [Fe-S] cluster scaffold protein carrying a [4Fe-4S]+2 cluster + 6 H+ + 2 reduced ferredoxin [iron-sulfur] cluster => a [lipoyl-carrier protein]-N6-[(R)-dihydrolipoyl]-L-lysine + 2 5'-deoxyadenosine + 2 L-methionine + an [Fe-S] cluster scaffold protein + 2 S2- + 4 Fe2+ + 2 oxidized ferredoxin [iron-sulfur] cluster (EC 2.8.1.8; RXN0-949)
   enzyme: lipoyl synthase, encoded by Oropetium_20150105_20724, Oropetium_20150105_12646

Genes (4): Oropetium_20150105_01173, Oropetium_20150105_18154, Oropetium_20150105_20724, Oropetium_20150105_12646

Identifier: PWY0-501
Pathway class: Lipoate Biosynthesis and Salvage
Linked pathways: an octanoyl-[acp] -> palmitate biosynthesis II (bacteria and plants); an octanoyl-[acp] -> palmitate biosynthesis II (bacteria and plants)
Evidence in the reference record: experimental

Summary (from the reference record of this pathway):
In Arabidopsis, elements of the pathway for lipoate biosynthesis appear to be present in both chloroplasts and mitochondria [PMID 12062419]. Lipoate synthase is found in both of these organelles [PMID 9808738, 12062419]. There is also evidence that octanoyl-ACP is produced in spinach [PMID 1988450] and pea [PMID 10671542].
